Organism: Raphidocelis subcapitata. Proteins placed by automatic annotation (unreviewed entries).

Sub-pathway: L-valine from pyruvate
Step 1 of 4: acetolactate synthase (EC 2.2.1.6). Genes: Rsub_10957 (A0A2V0PEN0)
  2 pyruvate + H(+) = (2S)-2-acetolactate + CO2 [RHEA:25249]
Step 3 of 4: dihydroxy-acid dehydratase (EC 4.2.1.9). Genes: Rsub_02294 (A0A2V0NPN7)
  (2R,3R)-2,3-dihydroxy-3-methylpentanoate = (S)-3-methyl-2-oxopentanoate + H2O [RHEA:27694]
  (2R)-2,3-dihydroxy-3-methylbutanoate = 3-methyl-2-oxobutanoate + H2O [RHEA:24809]

Not placed at a step:
Other members. Genes: Rsub_01596 (A0A2V0NUT3), Rsub_07325 (A0A2V0PA62)

Pathway: L-valine biosynthesis (amino-acid biosynthesis) in Raphidocelis subcapitata.
